Target: Nipal1
Organism: Rattus norvegicus (translated from human by orthology)
Evidence: text mining, prediction, high-throughput screens or automatic expansion of pathway diagrams; not curated as such by hand
Identifier: A0A0G2K4T6

Text-mined or predicted regulation:
1. Transcription factors without a cited paper, each regulates transcription of Nipal1: A0A8I5ZMQ8, E2f4, Ets1, Foxa1, Runx1 [PAZAR, DoRothEA confidence D]; Esr1 [HOCOMOCO, PAZAR, DoRothEA confidence C]; Hnf4a [JASPAR, PAZAR, DoRothEA confidence C]; Mef2c, Nr2c2, Nrf1 [ReMap, DoRothEA confidence D]